Guillardia theta CCMP2712 (Guith1)
==================================

Carbohydrate-active enzymes of this genome, by CAZy family (JGI protein ids).
Taxonomy ID: 905079
Lineage: cellular organisms; Eukaryota; Cryptophyceae; Pyrenomonadales; Geminigeraceae; Guillardia; Guillardia theta
PMID: 23201678
Glycoside Hydrolases (GH) in 66 proteins; GlycosylTransferases (GT) in 283 proteins; Carbohydrate Esterases (CE) in 4 proteins; Auxiliary Activitys (AA) in 4 proteins; Carbohydrate-Binding Modules (CBM) in 36 proteins

GH2 (4): 56954; 64741; 162620; 159769
GH5 (4): 46636; 132635; 157591; 48709
GH9 (1): 166115
GH13 (5): 99638; 136858; 165891; 102025; 161282
GH14 (3): 109588; 47288; 96651
GH18 (1): 115583
GH20 (4): 134913; 77050; 107245; 78031
GH27 (2): 70739; 164562
GH29 (2): 140413; 113792
GH31 (3): 74394; 114873; 159678
GH35 (1): 103111
GH36 (7): 89962; 75450; 78114; 165320; 162841; 159002; 67122
GH38 (1): 39786
GH47 (5): 157285; 105462; 75084; 64693; 157889
GH77 (1): 153107
GH79 (1): 142083
GH89 (1): 51145
GH95 (1): 100318
GH99 (5): 104143; 117863; 110280; 149606; 136026
GH116 (1): 145081
GH130 (1): 166492
GH139 (2): 102649; 113066
GH172 (1): 114662
GH174 (1): 138972
GH188 (1): 103877
GHnc (3): 115032; 100344; 99015
GT1 (4): 134625; 161273; 43756; 156979
GT2 (20): 122707; 149774; 120473; 113838; 109502; 106099; 143002; 88210; 134553; 99929; 143159; 99034; 143110; 122892; 47107; 103074; 70640; 144627; 113840; 137586
GT4 (20): 135154; 45198; 112633; 115024; 103709; 68256; 57752; 138522; 67737; 53548; 165425; 74012; 102791; 132419; 158493; 163933; 79867; 163417; 101193; 67024
GT5 (6): 149615; 159665; 78834; 164385; 73067; 165414
GT6 (3): 131687; 100270; 134745
GT7 (2): 160848; 111900
GT8 (14): 110384; 119244; 119639; 139078; 48194; 65972; 147112; 101105; 110924; 117137; 112607; 112244; 78726; 106915
GT10 (9): 99809; 105485; 145803; 106069; 101396; 122340; 75190; 107966; 141027
GT11 (3): 109466; 141051; 138926
GT13 (6): 147147; 63807; 58711; 99024; 106107; 91106
GT14 (2): 140033; 165600
GT15 (4): 108882; 101003; 62749; 133149
GT16 (3): 152629; 138613; 109364
GT17 (4): 144340; 107951; 114812; 155311
GT17+GT61 (1): 135893
GT18 (1): 147789
GT19 (1): 161233
GT20 (3): 64639; 101025; 41003
GT21 (1): 147691
GT22 (3): 65500; 166774; 131834
GT23 (17): 160928; 103205; 120848; 99792; 132586; 106055; 132225; 133955; 120648; 102685; 119112; 139577; 107643; 109592; 148912; 138015; 111371
GT24 (1): 99661
GT25 (2): 107602; 136473
GT28 (5): 146693; 118033; 156659; 149692; 142007
GT29 (3): 147787; 145289; 133129
GT30 (1): 108138
GT31 (1): 99499
GT32 (5): 150667; 67557; 110904; 106757; 103979
GT33 (1): 166291
GT35 (2): 99268; 81580
GT41 (61): 132875; 41260; 161893; 135438; 101001; 70511; 151691; 166087; 84189; 147284; 162101; 117084; 137259; 160947; 110718; 132555; 132290; 113647; 68991; 121883; 107237; 75246; 100772; 163881; 165818; 103694; 119709; 99692; 109295; 108736; 148138; 115940; 131413; 135331; 105934; 95096; 69287; 135804; 105920; 115669; 99261; 81153; 163991; 69463; 84548; 140027; 54742; 162478; 134689; 103951; 146593; 163259; 140331; 136542; 109591; 109660; 131550; 141110; 67997; 145209; 144104
GT47 (1): 104038
GT49 (16): 149039; 160868; 102076; 103814; 121643; 109510; 148516; 103938; 163273; 146461; 118323; 140359; 122441; 105628; 140108; 138939
GT49+GT49 (1): 136980
GT50 (1): 98711
GT57 (2): 107823; 108085
GT58 (1): 108213
GT59 (1): 102443
GT60 (1): 71355
GT61 (2): 101078; 106075
GT64 (2): 143314; 104146
GT66 (3): 62986; 78856; 118589
GT68 (1): 104600
GT69 (1): 139947
GT71 (1): 49323
GT74 (2): 106913; 138820
GT75 (1): 150797
GT76 (1): 164715
GT77 (4): 116723; 110582; 142056; 105641
GT90 (1): 77695
GT92 (3): 58574; 99081; 118051
GT96 (2): 109505; 116905
GT105 (4): 121042; 142873; 110630; 110906
GT109 (1): 148472
GT114 (2): 110544; 122718
GT117 (9): 104737; 112399; 135552; 140403; 148379; 104174; 135861; 122012; 113667
GT139 (3): 114674; 99806; 107830
GTnc (4): 120208; 143611; 113748; 142337
CE4 (1): 67817
CE11 (1): 110798
CE13 (1): 143891
CEnc (1): 160713
AA1 (1): 141431
AA3 (3): 163854; 45749; 106620
CBM2 (1): 161163
CBM13 (1): 160455
CBM20 (9): 142031; 134680; 121463; 97707; 121914; 107592; 116460; 45411; 163585
CBM20+CBM20 (2): 115036; 112198
CBM20+CBM20+GH77 (1): 101143
CBM20+GH77 (3): 145761; 103520; 163686
CBM20+GT20 (1): 145880
CBM32 (1): 134055
CBM45 (1): 72452
CBM47 (4): 147030; 141946; 111723; 122206
CBM48 (9): 113640; 110435; 166877; 99139; 153405; 105372; 106095; 149903; 135491
CBM50 (1): 135879
CBM50+CBM50 (1): 100391
CBM50+GT49 (1): 104664